Phospholipid metabolism in Perca flavescens

Class: Lipid metabolism. Proteins placed by automatic annotation (unreviewed entries).

Member: phosphatidate phosphatase (EC 3.1.3.4); diacylglycerol diphosphate phosphatase (EC 3.6.1.75); 2-lysophosphatidate phosphatase (EC 3.1.3.106). Genes: EPR50_G00052240 (A0A484DED4)
  a 1,2-diacyl-sn-glycero-3-phosphate + H2O = a 1,2-diacyl-sn-glycerol + phosphate [RHEA:27429]
  N-(octanoyl)-sphing-4-enine-1-phosphate + H2O = N-octanoylsphing-4-enine + phosphate [RHEA:62040]
  sphing-4-enine 1-phosphate + H2O = sphing-4-enine + phosphate [RHEA:27518]
  N-(9Z-octadecenoyl)-ethanolamine phosphate + H2O = N-(9Z-octadecenoyl) ethanolamine + phosphate [RHEA:62160]
  (9Z)-octadecenoyl-sn-glycero-3-phosphate + H2O = (9Z-octadecenoyl)-glycerol + phosphate [RHEA:50884]
  1,2-di-(9Z-octadecenoyl)-sn-glycero-3-phosphate + H2O = 1,2-di-(9Z-octadecenoyl)-sn-glycerol + phosphate [RHEA:43244]
  1,2-dihexadecanoyl-sn-glycero-3-phosphate + H2O = 1,2-dihexadecanoyl-sn-glycerol + phosphate [RHEA:43236]
  a monoacyl-sn-glycero-3-phosphate + H2O = a monoacylglycerol + phosphate [RHEA:46736]
  an N-acylsphing-4-enine 1-phosphate + H2O = an N-acylsphing-4-enine + phosphate [RHEA:33743]
  1-(9Z-octadecenoyl)-sn-glycero-3-phosphate + H2O = 1-(9Z-octadecenoyl)-sn-glycerol + phosphate [RHEA:39835]
  a 1,2-diacyl-sn-glycerol 3-diphosphate + H2O = a 1,2-diacyl-sn-glycero-3-phosphate + phosphate + H(+) [RHEA:27449]
  a 1-acyl-sn-glycero-3-phosphate + H2O = a 1-acyl-sn-glycerol + phosphate [RHEA:33155]
  1-hexadecanoyl-2-(9Z-octadecenoyl)-sn-glycero-3-phosphate + H2O = 1-hexadecanoyl-2-(9Z-octadecenoyl)-sn-glycerol + phosphate [RHEA:41255]
Member: phosphatidate phosphatase (EC 3.1.3.4); diacylglycerol diphosphate phosphatase (EC 3.6.1.75); 2-lysophosphatidate phosphatase (EC 3.1.3.106). Genes: EPR50_G00170280 (A0A484CF20)
  a 1,2-diacyl-sn-glycero-3-phosphate + H2O = a 1,2-diacyl-sn-glycerol + phosphate [RHEA:27429]
  N-(9Z-octadecenoyl)-ethanolamine phosphate + H2O = N-(9Z-octadecenoyl) ethanolamine + phosphate [RHEA:62160]
  sphing-4-enine 1-phosphate + H2O = sphing-4-enine + phosphate [RHEA:27518]
  an N-acylsphing-4-enine 1-phosphate + H2O = an N-acylsphing-4-enine + phosphate [RHEA:33743]
  (9Z)-octadecenoyl-sn-glycero-3-phosphate + H2O = (9Z-octadecenoyl)-glycerol + phosphate [RHEA:50884]
  1,2-dihexadecanoyl-sn-glycero-3-phosphate + H2O = 1,2-dihexadecanoyl-sn-glycerol + phosphate [RHEA:43236]
  a monoacyl-sn-glycero-3-phosphate + H2O = a monoacylglycerol + phosphate [RHEA:46736]
  1,2-di-(9Z-octadecenoyl)-sn-glycero-3-phosphate + H2O = 1,2-di-(9Z-octadecenoyl)-sn-glycerol + phosphate [RHEA:43244]
  N-(octanoyl)-sphing-4-enine-1-phosphate + H2O = N-octanoylsphing-4-enine + phosphate [RHEA:62040]
  1-(9Z-octadecenoyl)-sn-glycero-3-phosphate + H2O = 1-(9Z-octadecenoyl)-sn-glycerol + phosphate [RHEA:39835]
  a 1,2-diacyl-sn-glycerol 3-diphosphate + H2O = a 1,2-diacyl-sn-glycero-3-phosphate + phosphate + H(+) [RHEA:27449]
  1-hexadecanoyl-2-(9Z-octadecenoyl)-sn-glycero-3-phosphate + H2O = 1-hexadecanoyl-2-(9Z-octadecenoyl)-sn-glycerol + phosphate [RHEA:41255]
  a 1-acyl-sn-glycero-3-phosphate + H2O = a 1-acyl-sn-glycerol + phosphate [RHEA:33155]
Other members. Genes: EPR50_G00195450 (A0A484CC17), EPR50_G00176100 (A0A484CIW8), EPR50_G00151600 (A0A484CJZ8), EPR50_G00052760 (A0A484DC48), EPR50_G00007240 (A0A484DPM7)
